A KEGG organism pathway
Organism: Isorropodon fossajaponicum endosymbiont (Prokaryotes > Bacteria > other Gammaproteobacteria > unclassified Gammaproteobacteria)
The steps and any description are KEGG's general ones. This genome's genes are matched to them by orthology.

## Interactions and regulation (reference wiring, genes placed by orthology)
  Nitrate/Nitrite is linked to narX (relation type not given).
  narX activates narL by phosphorylation.

## Genes
  CVFO_0462: cytochrome c oxidase assembly protein subunit 15 [K02259; EC 1.17.99.9]
  dnaA (CVFO_0001): chromosomal replication initiator protein [K02313]
  narX (CVFO_0058): two-component system, NarL family, nitrate/nitrite sensor histidine kinase NarX [K07673; EC 2.7.13.3]
  narL (CVFO_0059): two-component system, NarL family, nitrate/nitrite response regulator NarL [K07684]
  glnD (CVFO_1022): [protein-PII] uridylyltransferase [K00990; EC 2.7.7.59]
  glnA (CVFO_0689): glutamine synthetase [K01915; EC 6.3.1.2]
  petA (CVFO_1185): ubiquinol-cytochrome c reductase iron-sulfur subunit [K00411; EC 7.1.1.8]
  petB (CVFO_1186): ubiquinol-cytochrome c reductase cytochrome b subunit [K00412]
  petC (CVFO_1187): ubiquinol-cytochrome c reductase cytochrome c1 subunit [K00413]
  ccoN (CVFO_0470): cytochrome c oxidase cbb3-type subunit I [K00404; EC 7.1.1.9]
  ccoO (CVFO_0471): cytochrome c oxidase cbb3-type subunit II [K00405]
  ccoP (CVFO_0473): cytochrome c oxidase cbb3-type subunit III [K00406]
  CVFO_0298: conserved hypothetical protein [K12340]
  CVFO_1497: protein-tyrosine phosphatase [K25307; EC 3.1.3.48]

Name of this pathway: Two-component system - Isorropodon fossajaponicum endosymbiont
KEGG pathway ifo02020
Class: Environmental Information Processing > Signal transduction
